Membrane Lipid Metabolism in Cyclobacterium qasimii M12 11B
Subsystem of EMBL GEMs Cyclobacterium qasimii M12 11B, a genome-scale metabolic model of Cyclobacterium qasimii M12 11B. It holds 42 reactions and 13 genes.
The model file names no subsystems; reactions are grouped by the subsystem or pathway that their identifiers have in BiGG, VMH, KEGG or MetaCyc, so a group may be only a fragment of its pathway.

1. Acetyl-CoA acyltransferase (hexadecanoyl-CoA), (r) (ACACT8r)
   3-Oxooctadecanoyl-CoA + CoA <=> Acetyl-CoA + Palmitoyl-CoA (n-C16:0CoA)  (cytosol)

2. Acetyl-CoA C-acetyltransferase (ACACT1r), EC 2.3.1.9
   2 Acetyl-CoA <=> Acetoacetyl-CoA + CoA  (cytosol)

3. 3-hydroxyacyl-CoA dehydrogenase (acetoacetyl-CoA) (HACD1), EC 1.1.1.35
   Acetoacetyl-CoA + H+ + NADH <=> (S)-3-Hydroxybutanoyl-CoA + NAD+  (cytosol)
   Genes: WP_020892173.1

4. 3-hydroxyacyl-CoA dehydratase (3-hydroxybutanoyl-CoA) (ECOAH1), EC 4.2.1.55
   (S)-3-Hydroxybutanoyl-CoA <=> Crotonoyl-CoA + H2O  (cytosol)
   Genes: WP_020888828.1

5. Acyl-CoA dehydrogenase (butanoyl-CoA) (ACOAD1f), EC 1.3.99.3
   Butanoyl-CoA + FAD <=> Crotonoyl-CoA + FADH2  (cytosol)
   Genes: WP_020890661.1

6. Acetyl-CoA C-acyltransferase (butanoyl-CoA) (r) (ACACT2r), EC 2.3.1.9
   Acetyl-CoA + Butanoyl-CoA <=> 3-Oxohexanoyl-CoA + CoA  (cytosol)
   Genes: WP_020889700.1

7. 3-hydroxyacyl-CoA dehydrogenase (3-oxohexanoyl-CoA) (HACD2), EC 1.1.1.35
   3-Oxohexanoyl-CoA + H+ + NADH <=> (S)-3-Hydroxyhexanoyl-CoA + NAD+  (cytosol)
   Genes: WP_020892173.1

8. 3-hydroxyacyl-CoA dehydratase (3-hydroxyhexanoyl-CoA) (ECOAH2), EC 4.2.1.74
   (S)-3-Hydroxyhexanoyl-CoA <=> H2O + Trans-Hex-2-enoyl-CoA  (cytosol)
   Genes: WP_020888828.1

9. Acyl-CoA dehydrogenase (hexanoyl-CoA) (ACOAD2f), EC 1.3.99.3
   FAD + Hexanoyl-CoA (n-C6:0CoA) <=> FADH2 + Trans-Hex-2-enoyl-CoA  (cytosol)
   Genes: WP_020890661.1

10. Acetyl-CoA C-acyltransferase (hexanoyl-CoA) (r) (ACACT3r), EC 2.3.1.9
   Acetyl-CoA + Hexanoyl-CoA (n-C6:0CoA) <=> 3-Oxooctanoyl-CoA + CoA  (cytosol)
   Genes: WP_020889700.1

11. 3-hydroxyacyl-CoA dehydrogenase (3-oxooctanoyl-CoA) (HACD3), EC 1.1.1.35
   3-Oxooctanoyl-CoA + H+ + NADH <=> (S)-3-Hydroxyoctanoyl-CoA + NAD+  (cytosol)
   Genes: WP_020892173.1

12. 3-hydroxyacyl-CoA dehydratase (3-hydroxyoctanoyl-CoA) (ECOAH3), EC 4.2.1.74
   (S)-3-Hydroxyoctanoyl-CoA <=> H2O + Trans-Oct-2-enoyl-CoA  (cytosol)
   Genes: WP_020888828.1

13. Acyl-CoA dehydrogenase (octanoyl-CoA) (ACOAD3f), EC 1.3.99.3
   FAD + Octanoyl-CoA (n-C8:0CoA) <=> FADH2 + Trans-Oct-2-enoyl-CoA  (cytosol)
   Genes: WP_020890661.1

14. Acetyl-CoA C-acyltransferase (octanoyl-CoA) (r) (ACACT4r), EC 2.3.1.9
   Acetyl-CoA + Octanoyl-CoA (n-C8:0CoA) <=> 3-Oxodecanoyl-CoA + CoA  (cytosol)
   Genes: WP_020889700.1

15. 3-hydroxyacyl-CoA dehydrogenase (3-oxodecanoyl-CoA) (HACD4), EC 1.1.1.35
   3-Oxodecanoyl-CoA + H+ + NADH <=> (S)-3-Hydroxydecanoyl-CoA + NAD+  (cytosol)
   Genes: WP_020892173.1

16. 3-hydroxyacyl-CoA dehydratase (3-hydroxydecanoyl-CoA) (ECOAH4), EC 4.2.1.74
   (S)-3-Hydroxydecanoyl-CoA <=> Trans-Dec-2-enoyl-CoA + H2O  (cytosol)
   Genes: WP_020888828.1

17. Acyl-CoA dehydrogenase (decanoyl-CoA) (ACOAD4f), EC 1.3.99.3
   Decanoyl-CoA (n-C10:0CoA) + FAD <=> Trans-Dec-2-enoyl-CoA + FADH2  (cytosol)
   Genes: WP_020890661.1

18. Acetyl-CoA C-acyltransferase (tetradecanoyl-CoA) (r) (ACACT7r), EC 2.3.1.9
   Acetyl-CoA + Tetradecanoyl-CoA (n-C14:0CoA) <=> 3-Oxohexadecanoyl-CoA + CoA  (cytosol)
   Genes: WP_020889700.1

19. 3-hydroxyacyl-CoA dehydrogenase (3-oxohexadecanoyl-CoA) (HACD7), EC 1.1.1.35
   3-Oxohexadecanoyl-CoA + H+ + NADH <=> (S)-3-Hydroxyhexadecanoyl-CoA + NAD+  (cytosol)
   Genes: WP_020892173.1

20. 3-hydroxyacyl-CoA dehydratase (3-hydroxyhexadecanoyl-CoA) (ECOAH7), EC 4.2.1.74
   (S)-3-Hydroxyhexadecanoyl-CoA <=> H2O + Trans-Hexadec-2-enoyl-CoA  (cytosol)
   Genes: WP_020888828.1

21. Acyl-CoA dehydrogenase (hexadecanoyl-CoA) (ACOAD7f), EC 1.3.99.3
   FAD + Palmitoyl-CoA (n-C16:0CoA) <=> FADH2 + Trans-Hexadec-2-enoyl-CoA  (cytosol)
   Genes: WP_020890661.1

22. 3-cis-2-trans-enoyl-CoA isomerase (CTECOAI7), EC 5.3.3.8
   Hexadecenoyl-CoA (n-C16:1CoA) <=> Trans-Hexadec-2-enoyl-CoA  (cytosol)
   Genes: WP_020888828.1

23. Acetyl-CoA carboxylase (ACCOAC), EC 6.4.1.2
   Acetyl-CoA + ATP + Bicarbonate => ADP + H+ + Malonyl-CoA + Phosphate  (cytosol)

24. Malonyl-CoA-ACP transacylase (MCOATA), EC 2.3.1.86
   Acyl carrier protein + Malonyl-CoA <=> CoA + Malonyl-[acyl-carrier protein]  (cytosol)

25. Beta-ketoacyl-ACP synthase (KAS14), EC 2.3.1.86
   Acetyl-ACP + H+ + Malonyl-[acyl-carrier protein] => Acyl carrier protein + Acetoacetyl-ACP + CO2  (cytosol)
   Genes: WP_020888947.1 or WP_020889492.1 or (WP_020888947.1 and WP_020890907.1)

26. Acetyl-CoA ACP transacylase (ACOATA), EC 2.3.1.86
   Acyl carrier protein + Acetyl-CoA <=> Acetyl-ACP + CoA  (cytosol)
   Genes: WP_020888947.1 or WP_020889492.1 or WP_020890907.1 or (WP_010855324.1 and WP_020889492.1)

27. Beta-ketoacyl-ACP synthase (2) (KAS15), EC 2.3.1.180
   Acetyl-CoA + H+ + Malonyl-[acyl-carrier protein] => Acetoacetyl-ACP + CO2 + CoA  (cytosol)
   Genes: WP_020888947.1 or WP_020889492.1 or (WP_020888947.1 and WP_020890907.1)

28. 3-hydroxy-myristoyl-ACP synthesis (KAS16)
   Dodecanoyl-ACP (n-C12:0ACP) + 2 H+ + Malonyl-[acyl-carrier protein] + NADPH => (R)-3-Hydroxytetradecanoyl-[acyl-carrier protein] + Acyl carrier protein + CO2 + NADP+  (cytosol)
   Genes: (WP_020888947.1 and WP_020889268.1) or (WP_020888947.1 and WP_020890907.1 and WP_020891878.1) or (WP_020888947.1 and WP_020890907.1 and WP_020892514.1) or (WP_020888947.1 and WP_020890907.1 and WP_020893089.1)

29. Malonyl-ACP decarboxylase (MACPD), EC 4.1.1.87
   H+ + Malonyl-[acyl-carrier protein] => Acetyl-ACP + CO2  (cytosol)
   Genes: WP_020888947.1 or WP_020889492.1

30. Acyl-CoA dehydrogenase (dodecanoyl-CoA) (ACOAD5f), EC 1.3.99.3
   Dodecanoyl-CoA (n-C12:0CoA) + FAD => Trans-Dodec-2-enoyl-CoA + FADH2  (cytosol)
   Genes: WP_020890661.1

31. 3-hydroxyacyl-CoA dehydratase (3-hydroxydodecanoyl-CoA) (ECOAH5), EC 4.2.1.74
   (S)-3-Hydroxydodecanoyl-CoA <=> Trans-Dodec-2-enoyl-CoA + H2O  (cytosol)
   Genes: WP_020888828.1

32. Acyl-CoA dehydrogenase (tetradecanoyl-CoA) (ACOAD6f), EC 1.3.99.3
   FAD + Tetradecanoyl-CoA (n-C14:0CoA) <=> FADH2 + Trans-Tetradec-2-enoyl-CoA  (cytosol)
   Genes: WP_020890661.1

33. 3-cis-2-trans-enoyl-CoA isomerase (CTECOAI6), EC 5.3.3.8
   Tetradecenoyl-CoA (n-C14:1CoA) <=> Trans-Tetradec-2-enoyl-CoA  (cytosol)
   Genes: WP_020888828.1

34. 3-hydroxyacyl-CoA dehydratase (3-hydroxytetradecanoyl-CoA) (ECOAH6), EC 4.2.1.74
   (S)-3-Hydroxytetradecanoyl-CoA <=> H2O + Trans-Tetradec-2-enoyl-CoA  (cytosol)
   Genes: WP_020888828.1

35. Acyl-CoA dehydrogenase (octadecanoyl-CoA) (ACOAD8f)
   FAD + Stearoyl-CoA (n-C18:0CoA) <=> FADH2 + Trans-Octadec-2-enoyl-CoA  (cytosol)
   Genes: WP_020890661.1

36. 3-cis-2-trans-enoyl-CoA isomerase (CTECOAI8), EC 5.3.3.8
   Octadecenoyl-CoA (n-C18:1CoA) <=> Trans-Octadec-2-enoyl-CoA  (cytosol)
   Genes: WP_020888828.1

37. 3-hydroxyacyl-CoA dehydratase (3-hydroxyoctadecanoyl-CoA) (ECOAH8), EC 4.2.1.134
   (S)-3-Hydroxyoctadecanoyl-CoA <=> H2O + Trans-Octadec-2-enoyl-CoA  (cytosol)
   Genes: WP_020888828.1

38. 3-hydroxyacyl-CoA dehydrogenase (3-oxododecanoyl-CoA) (HACD5), EC 1.1.1.35
   3-Oxododecanoyl-CoA + H+ + NADH <=> (S)-3-Hydroxydodecanoyl-CoA + NAD+  (cytosol)
   Genes: WP_020892173.1

39. 3-hydroxyacyl-CoA dehydrogenase (3-oxotetradecanoyl-CoA) (HACD6), EC 1.1.1.35
   3-Oxotetradecanoyl-CoA + H+ + NADH <=> (S)-3-Hydroxytetradecanoyl-CoA + NAD+  (cytosol)
   Genes: WP_020892173.1

40. 3-hydroxyacyl-CoA dehydrogenase (3-oxooctadecanoyl-CoA), peroxisomal (HACD8), EC 1.1.1.35
   3-Oxooctadecanoyl-CoA + H+ + NADH <=> (S)-3-Hydroxyoctadecanoyl-CoA + NAD+  (cytosol)
   Genes: WP_020892173.1

41. CDP-Diacylglycerol pyrophostatase (Ecoli) (CDAPPA_EC)
   H2O + 0.02 CDPdiacylglycerol (E coli) => CMP + 2 H+ + 0.02 Phosphatidate (E.coli)  (cytosol)

42. CDP-Diacylglycerol synthetase (Ecoli) (DASYN_EC)
   CTP + H+ + 0.02 Phosphatidate (E.coli) <=> Diphosphate + 0.02 CDPdiacylglycerol (E coli)  (cytosol)
   Genes: WP_020893730.1

Genes: WP_020889700.1, WP_020890661.1, WP_020888947.1, WP_020889492.1, WP_020890907.1, WP_010855324.1, WP_020888828.1, WP_020893730.1, WP_020892173.1, WP_020889268.1, WP_020891878.1, WP_020892514.1, WP_020893089.1